N(7)-methylguanine-tRNA biosynthesis in Reinekea blandensis MED297

Class: tRNA modification. Proteins placed by automatic annotation (unreviewed entries).

Member: tRNA (guanine(46)-N(7))-methyltransferase (EC 2.1.1.33). Genes: trmB (MED297_10601, A4BAJ8)
  guanosine(46) in tRNA + S-adenosyl-L-methionine = N(7)-methylguanosine(46) in tRNA + S-adenosyl-L-homocysteine [RHEA:42708]
